Organism: Durio zibethinus
Source: MapMan bin assignment (PLAZA 5.0)

Ornithine (10):
Duzib084G0351, Duzib116G0244, Duzib128G0641, Duzib147G0023, Duzib160G0893, Duzib177G0635, Duzib205G2010, Duzib235G1199, Duzib248G1341, Duzib264G1098

Arginine (10):
Duzib068G0624 Duzib084G0962 Duzib093G0814 Duzib093G0846 Duzib170G0243 Duzib187G0686 Duzib187G1293 Duzib205G1890 Duzib213G0488 Duzib264G0672

Gamma-aminobutyrate (6):
Duzib205G0558 Duzib268G0648 Duzib248G0415 Duzib251G0901 Duzib205G0068 Duzib084G0564

Proline (5):
Duzib114G0145, Duzib093G1609, Duzib056G0002, Duzib106G1125, Duzib093G1092

MapMan bin: Amino acid metabolism > biosynthesis > glutamate family > glutamate-derived amino acids
Identifier: 4.1.1.1
Parent bin: Amino acid metabolism > biosynthesis > glutamate family
Child terms with annotated genes: Amino acid metabolism > biosynthesis > glutamate family > glutamate-derived amino acids > ornithine (10); Amino acid metabolism > biosynthesis > glutamate family > glutamate-derived amino acids > arginine (10); Amino acid metabolism > biosynthesis > glutamate family > glutamate-derived amino acids > gamma-aminobutyrate (GABA) (6); Amino acid metabolism > biosynthesis > glutamate family > glutamate-derived amino acids > proline (5)
